A KEGG organism pathway
Organism: Candidatus Desulfofervidus auxilii (Prokaryotes > Bacteria > Thermodesulfobacteriota > Desulfofervidus)
Projected from a reference pathway through KEGG orthologs, so not all of it need apply to this organism.
Only part of this genome's gene assignments is listed here.

## Genes
* HS1_000734: flagellar hook-basal body protein FlgE [K02390]
* HS1_000759: flagellar basal body P-ring biosynthesis protein FlgI [K02394]
* HS1_000760: flagellar rod assembly protein FlgJ/peptidase M23 [K02395]
* HS1_000762: flagellar hook-associated protein FlgK [K02396]
* HS1_000749: protein containing PilZ domain [K02405]
* HS1_000715: flagellin [K02406]
* fliD (HS1_000714): flagellar hook-associated protein 2 [K02407]
* HS1_000743: Flagellar biosynthesis protein FliQ [K02420]
* fliS (HS1_000713): flagellar secretion chaperone FliS [K02422]
* HS1_002467: RNA polymerase sigma54 factor [K03092]

This pathway is Flagellar assembly - Candidatus Desulfofervidus auxilii.
KEGG pathway daw02040
Class: Cellular Processes > Cell motility
